Organism: Georgenia ruanii. Proteins placed by automatic annotation (unreviewed entries).

Sub-pathway: isopentenyl diphosphate from 1-deoxy-D-xylulose 5-phosphate
Step 1 of 6: 1-deoxy-D-xylulose-5-phosphate reductoisomerase (EC 1.1.1.267). Genes: dxr (GB882_00390, A0A7J9UR65)
  2-C-methyl-D-erythritol 4-phosphate + NADP(+) = 1-deoxy-D-xylulose 5-phosphate + NADPH + H(+) [RHEA:13717]
Step 2 of 6: 2-C-methyl-D-erythritol 4-phosphate cytidylyltransferase (EC 2.7.7.60). Genes: ispD (GB882_13455, A0A7J9UYH0)
  2-C-methyl-D-erythritol 4-phosphate + CTP + H(+) = 4-CDP-2-C-methyl-D-erythritol + diphosphate [RHEA:13429]
Step 3 of 6: 4-(cytidine 5'-diphospho)-2-C-methyl-D-erythritol kinase (EC 2.7.1.148). Genes: ispE (GB882_05255, A0A7J9UTX1)
  4-CDP-2-C-methyl-D-erythritol + ATP = 4-CDP-2-C-methyl-D-erythritol 2-phosphate + ADP + H(+) [RHEA:18437]
Step 4 of 6: 2-C-methyl-D-erythritol 2,4-cyclodiphosphate synthase (EC 4.6.1.12). Genes: ispF (GB882_13460, A0A7J9UYG7)
  4-CDP-2-C-methyl-D-erythritol 2-phosphate = 2-C-methyl-D-erythritol 2,4-cyclic diphosphate + CMP [RHEA:23864]
Step 5 of 6: (E)-4-hydroxy-3-methylbut-2-enyl-diphosphate synthase (flavodoxin) (EC 1.17.7.3). Genes: ispG (GB882_00380, A0A7J9UR59)
  (2E)-4-hydroxy-3-methylbut-2-enyl diphosphate + oxidized [flavodoxin] + H2O + 2 H(+) = 2-C-methyl-D-erythritol 2,4-cyclic diphosphate + reduced [flavodoxin] [RHEA:43604]
Step 6 of 6: 4-hydroxy-3-methylbut-2-enyl diphosphate reductase (EC 1.17.7.4). Genes: ispH (GB882_05595, A0A7J9UU36)
  isopentenyl diphosphate + 2 oxidized [2Fe-2S]-[ferredoxin] + H2O = (2E)-4-hydroxy-3-methylbut-2-enyl diphosphate + 2 reduced [2Fe-2S]-[ferredoxin] + 2 H(+) [RHEA:24488]
  dimethylallyl diphosphate + 2 oxidized [2Fe-2S]-[ferredoxin] + H2O = (2E)-4-hydroxy-3-methylbut-2-enyl diphosphate + 2 reduced [2Fe-2S]-[ferredoxin] + 2 H(+) [RHEA:24825]

Pathway: isopentenyl diphosphate biosynthesis via DXP pathway (isoprenoid biosynthesis) in Georgenia ruanii.
